CDP-diacylglycerol biosynthesis in Cryobacterium psychrotolerans

Class: Phospholipid metabolism. Proteins placed by automatic annotation (unreviewed entries).

Sub-pathway: CDP-diacylglycerol from sn-glycerol 3-phosphate
Step 3 of 3: phosphatidate cytidylyltransferase (EC 2.7.7.41). Genes: SAMN05216282_1314 (A0A1G9HGB9)
  a 1,2-diacyl-sn-glycero-3-phosphate + CTP + H(+) = a CDP-1,2-diacyl-sn-glycerol + diphosphate [RHEA:16229]
